N(7)-methylguanine-tRNA biosynthesis in Paenibacillus flagellatus

Class: tRNA modification. Proteins placed by automatic annotation (unreviewed entries).

Member: tRNA (guanine(46)-N(7))-methyltransferase (EC 2.1.1.33). Genes: trmB (DLM86_18630, A0A2V5KUH9)
  guanosine(46) in tRNA + S-adenosyl-L-methionine = N(7)-methylguanosine(46) in tRNA + S-adenosyl-L-homocysteine [RHEA:42708]
